Amino Acid Metabolism in Helicobacter bizzozeronii CIII 1
Subsystem of EMBL GEMs Helicobacter bizzozeronii CIII 1, a genome-scale metabolic model of Helicobacter bizzozeronii CIII 1. It holds 5 reactions and 4 genes.
The model file names no subsystems; reactions are grouped by the subsystem or pathway that their identifiers have in BiGG, VMH, KEGG or MetaCyc, so a group may be only a fragment of its pathway.

1. L-alanine dehydrogenase, EC 1.4.1.1
   L-Alanine + H2O + NAD+ → H+ + NADH + Ammonium + Pyruvate  (cytosol)
   Genes: WP_041603045.1

2. Carboxyspermidine dehydrogenase, EC 1.5.1.43
   L-Aspartate 4-semialdehyde + H+ + NADPH + Putrescine → H2O + NADP+ + Carboxyspermidine  (cytosol)
   Genes: WP_013890826.1

3. Carboxynorspermidine decarboxylase, EC 4.1.1.96
   H+ + Carboxyspermidine → CO2 + Spermidine  (cytosol)
   Genes: WP_013889818.1

4. Pyridoxal-5-phosphate synthase
   Glyceraldehyde 3-phosphate + L-Glutamine + Alpha-D-Ribose 5-phosphate → L-Glutamate + H+ + 3 H2O + Phosphate + Pyridoxal 5'-phosphate  (cytosol)

5. PUTA3, EC 1.2.1.88
   L-Glutamate 5-semialdehyde + H2O + NAD+ → L-Glutamate + 2 H+ + NADH  (cytosol)
   Genes: WP_013890895.1